EMBL GEMs Marinitoga piezophila KA3: Threonine and Lysine Metabolism
Organism: Marinitoga piezophila KA3
10 reactions and 12 genes.
The model file names no subsystems; reactions are grouped by the subsystem or pathway that their identifiers have in BiGG, VMH, KEGG or MetaCyc, so a group may be only a fragment of its pathway.

reaction | equation | compartment | EC | gene rule | PMID
ASAD: Aspartate-semialdehyde dehydrogenase | L-Aspartate 4-semialdehyde + NADP+ + Phosphate <-> 4-Phospho-L-aspartate + H+ + NADPH | cytosol | 1.2.1.11 | WP_014296098.1 | -
ASPK: Aspartate kinase | L-Aspartate + ATP <-> 4-Phospho-L-aspartate + ADP | cytosol | 2.7.2.4 | WP_014296093.1 | -
ATHRDHr: L-allo-threonine dehydrogenase | L-Allo-threonine + NADP+ <-> L-2-Amino-3-oxobutanoate + H+ + NADPH | cytosol | 1.1.1.381 | - | -
DHDPS: Dihydrodipicolinate synthase | L-Aspartate 4-semialdehyde + Pyruvate -> 2,3-Dihydrodipicolinate + H+ + 2 H2O | cytosol | - | WP_014296096.1 | -
SDPDS: Succinyl-diaminopimelate desuccinylase | H2O + N-Succinyl-LL-2,6-diaminoheptanedioate -> LL-2,6-Diaminoheptanedioate + Succinate | cytosol | 3.5.1.18 | WP_014296440.1 or WP_014297352.1 or WP_041638591.1 | -
DAPE: Diaminopimelate epimerase | LL-2,6-Diaminoheptanedioate <-> Meso-2,6-Diaminoheptanedioate | cytosol | 5.1.1.7 | - | -
DAPDC: Diaminopimelate decarboxylase | Meso-2,6-Diaminoheptanedioate + H+ -> CO2 + L-Lysine | cytosol | 4.1.1.20 | WP_014296097.1 or WP_014297411.1 | -
SDPTA: Succinyldiaminopimelate transaminase | 2-Oxoglutarate + N-Succinyl-LL-2,6-diaminoheptanedioate <-> L-Glutamate + N-Succinyl-2-L-amino-6-oxoheptanedioate | cytosol | 2.6.1.17 | WP_014296092.1 | -
THDPS: Tetrahydrodipicolinate succinylase | H2O + Succinyl-CoA + 2,3,4,5-Tetrahydrodipicolinate -> CoA + N-Succinyl-2-L-amino-6-oxoheptanedioate | cytosol | 2.3.1.117 | WP_014296733.1 | -
THRS: Threonine synthase | H2O + O-Phospho-L-homoserine -> Phosphate + L-Threonine | cytosol | 4.2.3.1 | WP_014296626.1 or WP_014297000.1 | -

Genes: WP_014296098.1, WP_014296093.1, WP_014296097.1, WP_014297411.1, WP_014296096.1, WP_014296440.1, WP_014297352.1, WP_041638591.1, WP_014296092.1, WP_014296733.1, WP_014296626.1, WP_014297000.1